Protoporphyrin-IX biosynthesis in Mycobacterium longobardum

Class: Porphyrin-containing compound metabolism. Proteins placed by automatic annotation (unreviewed entries).

Sub-pathway: 5-aminolevulinate from L-glutamyl-tRNA(Glu)
Step 1 of 2: glutamyl-tRNA reductase (EC 1.2.1.70). Genes: hemA (AWC16_12950, A0A1X1YIY4)
  (S)-4-amino-5-oxopentanoate + tRNA(Glu) + NADP(+) = L-glutamyl-tRNA(Glu) + NADPH + H(+) [RHEA:12344]
Step 2 of 2: glutamate-1-semialdehyde 2,1-aminomutase (EC 5.4.3.8). Genes: hemL (AWC16_13030, A0A1X1YIX9)
  (S)-4-amino-5-oxopentanoate = 5-aminolevulinate [RHEA:14265]

Sub-pathway: coproporphyrinogen-III from 5-aminolevulinate
Step 1 of 4: porphobilinogen synthase (EC 4.2.1.24). Genes: AWC16_12965 (A0A1X1YIU1)
  2 5-aminolevulinate = porphobilinogen + 2 H2O + H(+) [RHEA:24064]
Step 4 of 4: uroporphyrinogen decarboxylase (EC 4.1.1.37). Genes: hemE (AWC16_06410, A0A1X1YNV1)
  uroporphyrinogen III + 4 H(+) = coproporphyrinogen III + 4 CO2 [RHEA:19865]
